Organism: Asparagus officinalis
Source: MapMan bin assignment (PLAZA 5.0)

Genes assigned to this bin (1):
- evm.TU.AsparagusV1_Unassigned.526.V1.1

MapMan bin: Protein homeostasis > ubiquitin-proteasome system > 26S proteasome > 19S regulatory particle > non-ATPase components > regulatory component RPN12
Identifier: 19.2.5.2.2.11
Parent bin: Protein homeostasis > ubiquitin-proteasome system > 26S proteasome > 19S regulatory particle > non-ATPase components
